Organism: Selaginella moellendorffii
Source: MapMan bin assignment (PLAZA 5.0)

Genes assigned to this bin (1):
- SMO117G0230

MapMan bin: Protein homeostasis > ubiquitin-proteasome system > ubiquitin-fold protein deconjugation > RUB deconjugation > deneddylase activities > hydrolase (UCH1/2)
Identifier: 19.2.3.3.2.1
Parent bin: Protein homeostasis > ubiquitin-proteasome system > ubiquitin-fold protein deconjugation > RUB deconjugation > deneddylase activities
